Pathway: RNA polymerase - Mycobacterium spongiae
KEGG pathway mspg03020
Organism: Mycobacterium spongiae (Prokaryotes > Bacteria > Actinomycetota > Mycobacterium)
The steps and any description are KEGG's general ones. This genome's genes are matched to them by orthology.
Class: Genetic Information Processing > Transcription

Genes:
* F6B93_04135: DNA-directed RNA polymerase subunit beta [K03043; EC 2.7.7.6]
* F6B93_04140: DNA-directed RNA polymerase subunit beta' [K03046; EC 2.7.7.6]
* F6B93_04620: DNA-directed RNA polymerase subunit alpha [K03040; EC 2.7.7.6]
* F6B93_09050: DNA-directed RNA polymerase subunit omega [K03060; EC 2.7.7.6]
